Pathway: Galactose metabolism - Gambusia affinis (western mosquitofish)
KEGG pathway gaf00052
Organism: Gambusia affinis (western mosquitofish) (Eukaryotes > Animals > Fishes > other Teleostei)
The steps and any description are KEGG's general ones. This genome's genes are matched to them by orthology.
Class: Metabolism > Carbohydrate metabolism

Galactose degradation, Leloir pathway, galactose => alpha-D-glucose-1P (module M00632, complete in this genome)
(1) D-Galactose <=> alpha-D-Galactose (R10619, EC 5.1.3.3). Catalysed by aldose 1-epimerase: galm (122842588).
(2) alpha-D-Galactose => alpha-D-Galactose 1-phosphate. ATP + alpha-D-Galactose <=> ADP + alpha-D-Galactose 1-phosphate (R01092, EC 2.7.1.6). Catalysed by galactokinase: galk1 (122822899).
(3) alpha-D-Galactose 1-phosphate + UDP-glucose <=> UDP-alpha-D-galactose + D-Glucose 1-phosphate. UDP-glucose + alpha-D-Galactose 1-phosphate <=> D-Glucose 1-phosphate + UDP-alpha-D-galactose (R00955, EC 2.7.7.12). Catalysed by UDPglucose--hexose-1-phosphate uridylyltransferase: galt (122819577).
(4) UDP-alpha-D-galactose <=> UDP-glucose. UDP-glucose <=> UDP-alpha-D-galactose (R00291, EC 5.1.3.2). Catalysed by UDP-glucose 4-epimerase: gale (122846399).

Further reactions
* D-Galactose <=> Galactitol. D-Galactose + NADH + H+ <=> Galactitol + NAD+ (R01093, EC 1.1.1.21). Catalysed by aldehyde reductase: 122826708.
* D-Tagatose 6-phosphate <=> D-Tagatose 1,6-bisphosphate. D-Tagatose 6-phosphate + ATP <=> D-Tagatose 1,6-bisphosphate + ADP (R03236, EC 2.7.1.11). Catalysed by 6-phosphofructokinase 1: 122841635, pfkpa (122824319), pfkma (122837412), pfkmb (122834266), pfkla (122839302).
* D-Tagatose 6-phosphate <=> D-Tagatose 1,6-bisphosphate. CTP + D-Tagatose 6-phosphate <=> CDP + D-Tagatose 1,6-bisphosphate (R03237, EC 2.7.1.11). Catalysed by 6-phosphofructokinase 1: 122841635, pfkpa, pfkma, pfkmb, pfkla.
* D-Tagatose 6-phosphate <=> D-Tagatose 1,6-bisphosphate. UTP + D-Tagatose 6-phosphate <=> UDP + D-Tagatose 1,6-bisphosphate (R03238, EC 2.7.1.11). Catalysed by 6-phosphofructokinase 1: 122841635, pfkpa, pfkma, pfkmb, pfkla.
* D-Tagatose 6-phosphate <=> D-Tagatose 1,6-bisphosphate. ITP + D-Tagatose 6-phosphate <=> IDP + D-Tagatose 1,6-bisphosphate (R03239, EC 2.7.1.11). Catalysed by 6-phosphofructokinase 1: 122841635, pfkpa, pfkma, pfkmb, pfkla.
* D-Galactose <=> Galactitol. D-Galactose + NADPH + H+ <=> Galactitol + NADP+ (R01095, EC 1.1.1.21). Catalysed by aldehyde reductase: 122826708.
* UDP-alpha-D-galactose => Lactose. UDP-alpha-D-galactose + D-Glucose <=> UDP + Lactose (R00503, EC 2.4.1.22). Catalysed by beta-1,4-galactosyltransferase 1: b4galt1l (122836758), 122824275, 122824447; beta-1,4-galactosyltransferase 2: b4galt2 (122841067).
* Lactose => alpha-D-Glucose + D-Galactose. Lactose + H2O <=> alpha-D-Glucose + D-Galactose (R01678, EC 3.2.1.108, 3.2.1.23). Catalysed by lactase-phlorizin hydrolase: 122840135, 122840136; beta-galactosidase: glb1 (122829908).
* alpha-D-Glucose <=> alpha-D-Glucose 6-phosphate. ATP + alpha-D-Glucose <=> ADP + alpha-D-Glucose 6-phosphate (R01786, EC 2.7.1.1, 2.7.1.2). Catalysed by hexokinase: 122842551, 122842563, 122845359, 122845360, hk2 (122828229), 122829199; glucokinase: gck (122828774).
* alpha-D-Glucose 6-phosphate <=> alpha-D-Glucose. alpha-D-Glucose 6-phosphate + H2O <=> alpha-D-Glucose + Orthophosphate (R01788, EC 3.1.3.9). Catalysed by glucose-6-phosphatase: g6pc3 (122823423), 122839921, g6pc1a.1 (122823073), g6pc1a.2 (122823075).
* alpha-D-Galactosyl-(1->3)-1D-myo-inositol <=> D-Galactose + myo-Inositol. alpha-D-Galactosyl-(1->3)-1D-myo-inositol + H2O <=> myo-Inositol + D-Galactose (R01194, EC 3.2.1.22). Catalysed by alpha-galactosidase: gla (122837088).
* Raffinose => Sucrose. Raffinose + H2O <=> D-Galactose + Sucrose (R01103, EC 3.2.1.22). Catalysed by alpha-galactosidase: gla.
* Sucrose => D-Glucose + D-Fructose. Sucrose + H2O <=> D-Fructose + D-Glucose (R00801, EC 3.2.1.20). Catalysed by maltase-glucoamylase: si (122833003); lysosomal alpha-glucosidase: gaa2 (122830355), gaa (122822509); neutral alpha-glucosidase C: ganc (122846080).
* Melibiose => D-Galactose + D-Glucose. Melibiose + H2O <=> D-Galactose + D-Glucose (R01101, EC 3.2.1.22). Catalysed by alpha-galactosidase: gla.
* Stachyose => D-Galactose + Raffinose. Stachyose + H2O <=> Raffinose + D-Galactose (R03634, EC 3.2.1.22). Catalysed by alpha-galactosidase: gla.
* D-Gal alpha 1->6D-Gal alpha 1->6D-Glucose => Melibiose + D-Galactose. D-Gal alpha 1->6D-Gal alpha 1->6D-Glucose + H2O <=> D-Galactose + Melibiose (R05549, EC 3.2.1.22). Catalysed by alpha-galactosidase: gla.
* D-Glucose 1-phosphate <=> UDP-glucose. UTP + D-Glucose 1-phosphate <=> Diphosphate + UDP-glucose (R00289, EC 2.7.7.9). Catalysed by UTP--glucose-1-phosphate uridylyltransferase: 122830263, ugp2b (122842495).
* D-Glucose 1-phosphate <=> alpha-D-Glucose 6-phosphate (R00959, EC 5.4.2.2). Catalysed by phosphoglucomutase: pgm1 (122838323), 122840969; phosphoglucomutase / phosphopentomutase: pgm2 (122829885).
* 3-beta-D-Galactosyl-sn-glycerol <=> Glycerol + D-Galactose. 3-beta-D-Galactosyl-sn-glycerol + H2O <=> D-Galactose + Glycerol (R01104, EC 3.2.1.22). Catalysed by alpha-galactosidase: gla.
* Epimelibiose <=> D-Mannose + D-Galactose. Epimelibiose + H2O <=> D-Mannose + D-Galactose (R01329, EC 3.2.1.22). Catalysed by alpha-galactosidase: gla.
* Melibiitol <=> D-Sorbitol + D-Galactose. Melibiitol + H2O <=> D-Sorbitol + D-Galactose (R02926, EC 3.2.1.22). Catalysed by alpha-galactosidase: gla.

Compounds on the reference map, across all species
UDP-glucose; D-Glucose; UDP-alpha-D-galactose; D-Fructose 6-phosphate; Sucrose; D-Fructose; D-Glucose 1-phosphate; Glycerone phosphate; Glycerol; D-Glyceraldehyde 3-phosphate; D-Galactose; myo-Inositol; D-Mannose; Lactose; alpha-D-Glucose; alpha-D-Galactose 1-phosphate; Raffinose; D-Glyceraldehyde; alpha-D-Glucose 6-phosphate; D-Sorbitol; D-Tagatose; D-Galactonate; alpha-D-Galactose; D-Tagatose 6-phosphate; D-Galactose 6-phosphate; N-Acetyl-D-galactosamine; 2-Dehydro-3-deoxy-D-galactonate; alpha-D-Galactosyl-(1->3)-1D-myo-inositol; 2-Dehydro-3-deoxy-6-phospho-D-galactonate; Stachyose; Galactitol; D-Galactosamine; D-Galactono-1,5-lactone; D-Galactono-1,4-lactone; UDP-alpha-D-galactofuranose; D-Tagatose 1,6-bisphosphate; Lactose 6'-phosphate; Melibiitol; Epimelibiose; 3-beta-D-Galactosyl-sn-glycerol; Melibiose; D-Gal alpha 1->6D-Gal alpha 1->6D-Glucose; Galactan; Galactitol 1-phosphate; N-Acetyl-D-galactosamine 6-phosphate; D-Galactosamine 6-phosphate

Modules complete in this genome
* Galactose degradation, Leloir pathway, galactose => alpha-D-glucose-1P (M00632)
* UDP-Gal biosynthesis, Gal => UDP-Gal (M00554)

Related pathways
* Glycolysis / Gluconeogenesis; Pentose phosphate pathway; Pentose and glucuronate interconversions; Fructose and mannose metabolism; Amino sugar and nucleotide sugar metabolism
